L-homocysteine biosynthesis in Arcticibacter pallidicorallinus

Class: Amino-acid biosynthesis. Proteins placed by automatic annotation (unreviewed entries).

Sub-pathway: L-homocysteine from S-adenosyl-L-homocysteine
Step 1 of 1: adenosylhomocysteinase (EC 3.13.2.1). Genes: ahcY (B0I27_102198, A0A2T0U980)
  S-adenosyl-L-homocysteine + H2O = L-homocysteine + adenosine [RHEA:21708]
